External stimuli response > symbiont > arbuscule branching > RAM1-dependent transcription factor (WRI5)
Oryza sativa Japonica Group, MapMan bin assignment (MapMan store resource 541)

Identifier: 26.10.2.2
Parent bin: External stimuli response > symbiont > arbuscule branching

Genes assigned to this bin (2):
- LOC107276031 (AP2-like ethylene-responsive transcription factor At1g16060)
- LOC107275689 (AP2-like ethylene-responsive transcription factor PLT1)
